A KEGG organism pathway
Organism: Hymenobacter psoromatis (Prokaryotes > Bacteria > Bacteroidota > Hymenobacter)
Genes are placed on KEGG's reference pathway by orthology. The organism may not use every step.

Reaction sequence 1:
1. L-Aspartate => 4-Phospho-L-aspartate. ATP + L-Aspartate <=> ADP + 4-Phospho-L-aspartate (R00480, EC 2.7.2.4). Catalysed by aspartate kinase: A0257_19880; bifunctional aspartokinase / homoserine dehydrogenase 1: A0257_10760.
2. 4-Phospho-L-aspartate => L-Aspartate 4-semialdehyde. L-Aspartate 4-semialdehyde + Orthophosphate + NADP+ <=> 4-Phospho-L-aspartate + NADPH + H+ (R02291, EC 1.2.1.11). Catalysed by aspartate-semialdehyde dehydrogenase: A0257_11110.
3. L-Aspartate 4-semialdehyde <=> L-Homoserine. L-Homoserine + NAD+ <=> L-Aspartate 4-semialdehyde + NADH + H+ (R01773, EC 1.1.1.3). Catalysed by homoserine dehydrogenase: A0257_20820; bifunctional aspartokinase / homoserine dehydrogenase 1: A0257_10760. Alternatively: L-Homoserine + NADP+ <=> L-Aspartate 4-semialdehyde + NADPH + H+ (R01775, EC 1.1.1.3). Catalysed by homoserine dehydrogenase: A0257_20820; bifunctional aspartokinase / homoserine dehydrogenase 1: A0257_10760.
4. L-Homoserine => O-Phospho-L-homoserine. ATP + L-Homoserine <=> ADP + O-Phospho-L-homoserine (R01771, EC 2.7.1.39). Catalysed by homoserine kinase: A0257_10765.
5. O-Phospho-L-homoserine => L-Threonine. O-Phospho-L-homoserine + H2O <=> L-Threonine + Orthophosphate (R01466, EC 4.2.3.1). Catalysed by threonine synthase: A0257_10770, A0257_17895.

Reaction sequence 2:
1. Glycine + Lipoylprotein <=> [Protein]-S8-aminomethyldihydrolipoyllysine + CO2 (R03425, EC 1.4.4.2). Catalysed by glycine cleavage system P protein (glycine dehydrogenase): A0257_13535.
2. [Protein]-S8-aminomethyldihydrolipoyllysine + Tetrahydrofolate <=> Dihydrolipoylprotein + 5,10-Methylenetetrahydrofolate + Ammonia (R04125, EC 2.1.2.10). Catalysed by glycine cleavage system T protein (aminomethyltransferase): A0257_09650.
3. Dihydrolipoylprotein => Lipoylprotein. Dihydrolipoylprotein + NAD+ <=> Lipoylprotein + NADH + H+ (R03815, EC 1.8.1.4). Catalysed by dihydrolipoyl dehydrogenase: A0257_14440, A0257_05805.
4. From the substrate of step 2: Glycine + Tetrahydrofolate => Ammonia + 5,10-Methylenetetrahydrofolate. Glycine + Tetrahydrofolate + NAD+ <=> 5,10-Methylenetetrahydrofolate + Ammonia + CO2 + NADH + H+ (R01221, EC 1.4.1.27). Catalysed by glycine cleavage system P protein (glycine dehydrogenase): A0257_13535; dihydrolipoyl dehydrogenase: A0257_14440, A0257_05805; glycine cleavage system T protein (aminomethyltransferase): A0257_09650; glycine cleavage system H protein: A0257_18245.

Reaction sequence 3:
1. L-Serine + L-Homocysteine => L-Cystathionine. L-Serine + L-Homocysteine <=> L-Cystathionine + H2O (R01290, EC 4.2.1.22). Catalysed by cystathionine beta-synthase: A0257_19365.
2. L-Cystathionine <=> L-Cysteine. L-Cystathionine + H2O <=> L-Cysteine + Ammonia + 2-Oxobutanoate (R01001, EC 4.4.1.1). Catalysed by cystathionine gamma-lyase: A0257_17345.

Reaction sequence 4 (genes listed for only part of it):
1. 3-Phospho-D-glycerate <=> 3-Phosphonooxypyruvate. 3-Phospho-D-glycerate + NAD+ <=> 3-Phosphonooxypyruvate + NADH + H+ (R01513, EC 1.1.1.95). Catalysed by D-3-phosphoglycerate dehydrogenase / 2-oxoglutarate reductase: A0257_05460, A0257_10200.
2. 3-Phosphonooxypyruvate <=> O-Phospho-L-serine. O-Phospho-L-serine + 2-Oxoglutarate <=> 3-Phosphonooxypyruvate + L-Glutamate (R04173, EC 2.6.1.52). Catalysed by phosphoserine aminotransferase: A0257_01370.
3. O-Phospho-L-serine => L-Serine. Reaction R00582. No gene is listed for this step.

Further reactions:
- Glycine <=> L-Serine. 5,10-Methylenetetrahydrofolate + Glycine + H2O <=> Tetrahydrofolate + L-Serine (R00945, EC 2.1.2.1). Catalysed by glycine hydroxymethyltransferase: glyA (A0257_15325).
- L-Serine => Pyruvate. L-Serine <=> Pyruvate + Ammonia (R00220, EC 4.3.1.17). Catalysed by L-serine dehydratase: A0257_13080, A0257_02695.
- L-Threonine <=> Glycine. L-Threonine <=> Glycine + Acetaldehyde (R00751, EC 4.1.2.48). Catalysed by threonine aldolase: A0257_02260.
- Glycine <=> L-2-Amino-3-oxobutanoic acid. Acetyl-CoA + Glycine <=> CoA + L-2-Amino-3-oxobutanoic acid (R00371, EC 2.3.1.29). Catalysed by glycine C-acetyltransferase: A0257_04250, A0257_13870.
- Aminoacetone => Methylglyoxal. Aminoacetone + H2O + Oxygen <=> Methylglyoxal + Ammonia + Hydrogen peroxide (R02529, EC 1.4.3.4). Catalysed by monoamine oxidase: A0257_20875.
- Glycine <=> L-Allothreonine. L-Allothreonine <=> Glycine + Acetaldehyde (R06171, EC 4.1.2.48). Catalysed by threonine aldolase: A0257_02260.
- L-Serine => L-Cysteine. L-Serine + Hydrogen sulfide <=> L-Cysteine + H2O (R00891, EC 4.2.1.22). Catalysed by cystathionine beta-synthase: A0257_19365.
- L-Serine => Phosphatidylserine. CDP-diacylglycerol + L-Serine <=> CMP + Phosphatidylserine (R01800, EC 2.7.8.8). Catalysed by CDP-diacylglycerol---serine O-phosphatidyltransferase: A0257_17140.
- L-Serine => L-Tryptophan. L-Serine + Indoleglycerol phosphate <=> L-Tryptophan + D-Glyceraldehyde 3-phosphate + H2O (R02722, EC 4.2.1.20). Catalysed by tryptophan synthase alpha chain: A0257_19180; tryptophan synthase beta chain: A0257_19185.
- D-Glycerate <=> Hydroxypyruvate. D-Glycerate + NAD+ <=> Hydroxypyruvate + NADH + H+ (R01388, EC 1.1.1.81). Catalysed by glyoxylate/hydroxypyruvate reductase: A0257_00805.
- D-Glycerate <=> Hydroxypyruvate. D-Glycerate + NADP+ <=> Hydroxypyruvate + NADPH + H+ (R01392, EC 1.1.1.79, 1.1.1.81). Catalysed by glyoxylate/hydroxypyruvate reductase: A0257_00805.
- 2-Phospho-D-glycerate <=> 3-Phospho-D-glycerate (R01518, EC 5.4.2.11, 5.4.2.12). Catalysed by 2,3-bisphosphoglycerate-dependent phosphoglycerate mutase: gpmA (A0257_03305); 2,3-bisphosphoglycerate-independent phosphoglycerate mutase: A0257_10735.

The pathway described above: Glycine, serine and threonine metabolism - Hymenobacter psoromatis
KEGG pathway hyp00260
Class: Metabolism > Amino acid metabolism

Serine is derived from 3-phospho-D-glycerate, an intermediate of glycolysis, and glycine is derived from serine. Threonine is an essential amino acid, which animals cannot synthesize. In bacteria and plants, threonine is derived from aspartate.

Modules complete in this genome:
- Cysteine biosynthesis, homocysteine + serine => cysteine (M00338)
- Threonine biosynthesis, aspartate => homoserine => threonine (M00018)
- Glycine cleavage system (M00621)
